One subsystem of 28045.6 (emmamglass/ProbioticsAndWomensHealth), a genome-scale metabolic model of Mycobacterium celatum: 8 reactions and 22 genes.
The model file names no subsystems; reactions are grouped by the subsystem or pathway that their identifiers have in BiGG, VMH, KEGG or MetaCyc, so a group may be only a fragment of its pathway.
Gene identifiers with a prefix, such as mpa:MAP_0755, appear to be sequence matches in KEGG and can belong to other species.

reaction | equation | compartment | EC | gene rule | PMID
2,5-dioxopentanoate:NADP+ 5-oxidoreductase | 2,5-Dioxopentanoate + H2O + NADP <-> NADPH + 2-Oxoglutarate + 2 H+ | cytosol | 1.2.1.26, 1.2.1.3 | mpa:MAP_0755 or bxe:Bxe_A0172 or mnv:MNVI_11260 or mnv:MNVI_19690 or mxe:MYXE_37550 or mxe:MYXE_47590 or mthn:4412656_00421 or myv:G155_01255 or mit:OCO_17100 or mmi:MMAR_4322 or sld:T261_0279 or mchi:AN480_17955 or mav:MAV_5202 | -
2-Dehydro-3-deoxy-D-gluconate:NAD+ 5-oxidoreductase | 2-keto-3-deoxygluconate + NAD <-> 2,5-Diketo-3-deoxy-D-gluconate + NADH + H+ | cytosol | 1.1.1.125, 1.1.1.127 | spkc:KC8_04585 or now:GBF35_26585 or ndp:E2C04_03265 | -
D-xylose:NADP+ 1-oxidoreductase | beta-D-Xylose + NADP <-> D-Xylonolactone + NADPH + H+ | cytosol | 1.1.1.179 | hdl:HALDL1_11940 | -
D-xylose:NAD+ 1-oxidoreductase | NAD + beta-D-Xylose <-> NADH + H+ + D-Xylonolactone | cytosol | 1.1.1.121 | hdl:HALDL1_11940 | -
GALU | UTP + Glucose-1-phosphate <-> PPi + UDP-glucose | cytosol | 2.7.7.9 | dao:Desac_2149 or mnv:MNVI_07670 | -
2-Dehydro-3-Deoxy-D-Pentonate Glycolaldehyde-Lyase (Pyruvate-Forming) | 2-Dehydro-3-deoxy-D-xylonate <-> Glycolaldehyde + Pyruvate | cytosol | 4.1.2.28 | lew:DAI21_01695 | -
2,3-cis-polyol(DPN) dehydrogenase (C3-5) | Xylitol + NAD <-> D-Lyxulose + NADH + H+ | cytosol | 1.1.1.9 | bcoh:BC6307_19015 | -
Xylulokinase | ATP + D-Lyxulose <-> ADP + H+ + D-Xylulose5-phosphate | cytosol | 2.7.1.17 | mxe:MYXE_39460 | -

Subsystem: Pentose and glucuronate interconversions